Organism: Arsukibacterium ikkense. Proteins placed by automatic annotation (unreviewed entries).

Sub-pathway: UDP-alpha-D-glucuronate from UDP-alpha-D-glucose
Step 1 of 1: UDP-glucose 6-dehydrogenase (EC 1.1.1.22). Genes: WG68_03205 (A0A0M2V8M1), WG68_02775 (A0A0M2VB79)
  UDP-alpha-D-glucose + 2 NAD(+) + H2O = UDP-alpha-D-glucuronate + 2 NADH + 3 H(+) [RHEA:23596]

Pathway: UDP-alpha-D-glucuronate biosynthesis (nucleotide-sugar biosynthesis) in Arsukibacterium ikkense.
